Organism: Sebaldella termitidis ATCC 33386, genome GCF_000024405.1 (Fusobacteriota); 9 of 21 orthologous groups of one pathway present.

- TufA, Translation elongation factor EF-Tu, a GTPase (COG0050): STERM_RS13795 (WP_012862240.1, 139 aa), STERM_RS19830 (WP_012863404.1, 394 aa)
- Pth, Peptidyl-tRNA hydrolase (COG0193; EC 3.1.1.29): STERM_RS00470 (WP_012859582.1, 190 aa)
  an N-acyl-L-alpha-aminoacyl-tRNA + H2O = an N-acyl-L-amino acid + a tRNA + H(+)
- PrfA, Protein chain release factor RF1 (COG0216): STERM_RS12045 (WP_012861896.1, 359 aa)
- Efp, Translation elongation factor P (EF-P)/translation initiation factor 5A (eIF-5A) (COG0231): STERM_RS11180 (WP_012861723.1, 191 aa)
- Tsf, Translation elongation factor EF-Ts (COG0264): STERM_RS00375 (WP_012859564.1, 294 aa)
- InfC, Translation initiation factor IF-3 (COG0290): STERM_RS05735 (WP_012860625.1, 177 aa)
- InfA, Translation initiation factor IF-1 (COG0361): STERM_RS19705 (WP_012863379.1, 72 aa)
- FusA, Translation elongation factor EF-G, a GTPase (COG0480): STERM_RS19835 (WP_012863405.1, 691 aa)
- PrfB, Protein chain release factor PrfB (COG1186): STERM_RS03735 (WP_012860228.1, 206 aa), STERM_RS16565 (WP_177605689.1, 367 aa)
Not found in this genome: SUI1 (COG0023), InfB (COG0532), SUI2 (COG1093), GCD2 (COG1184), eRF1 (COG1503), GCD7 (COG1601), TIF6 (COG1976), EFB1 (COG2092), SelB (COG3276), PrfC (COG4108), TEF1 (COG5256), GCD11 (COG5257)

Pathway or system: Translation factors.
